Organism: Carpinus fangiana
Source: MapMan bin assignment (PLAZA 5.0)

Genes assigned to this bin (6):
Cfa011424, Cfa013761, Cfa017460, Cfa025129, Cfa026999, Cfa027300

MapMan bin: Solute transport > primary active transport > P-type ATPase superfamily > P2 family > P2A-type calcium cation-transporting ATPase (ECA)
Identifier: 24.1.2.2.1
Parent bin: Solute transport > primary active transport > P-type ATPase superfamily > P2 family
